Organism: Trichlorobacter thiogenes. Proteins placed by automatic annotation (unreviewed entries).

Sub-pathway: (R)-pantoate from 3-methyl-2-oxobutanoate
Step 1 of 2: 3-methyl-2-oxobutanoate hydroxymethyltransferase (EC 2.1.2.11). Genes: panB (SAMN02745119_00997, A0A1T4LPY2)
  (6R)-5,10-methylene-5,6,7,8-tetrahydrofolate + 3-methyl-2-oxobutanoate + H2O = 2-dehydropantoate + (6S)-5,6,7,8-tetrahydrofolate [RHEA:11824]
Step 2 of 2: 2-dehydropantoate 2-reductase (EC 1.1.1.169). Genes: SAMN02745119_00775 (A0A1T4L5S8)
  (R)-pantoate + NADP(+) = 2-dehydropantoate + NADPH + H(+) [RHEA:16233]

Sub-pathway: (R)-pantothenate from (R)-pantoate and beta-alanine
Step 1 of 1: pantoate--beta-alanine ligase (AMP-forming) (EC 6.3.2.1). Genes: panC (SAMN02745119_00996, A0A1T4LPU4)
  (R)-pantoate + beta-alanine + ATP = (R)-pantothenate + AMP + diphosphate + H(+) [RHEA:10912]

Pathway: (R)-pantothenate biosynthesis (cofactor biosynthesis) in Trichlorobacter thiogenes.
